Glyma.19G217800 targets
Glycine max, PlantRegMap

Method: promoter motif matches that lie in conserved elements or pass the FunTFBS conservation filter

Targets with a functional binding site (FunTFBS) (12):
Glyma.05G120100 Glyma.14G040000 Glyma.19G247200 Glyma.19G212800 Glyma.18G299100 Glyma.16G072600 Glyma.14G063400 Glyma.19G247100 Glyma.18G062200 Glyma.18G094500 Glyma.13G196900 Glyma.12G017900

Targets with a motif in a conserved element (80):
Glyma.04G209700, Glyma.07G099800, Glyma.13G011700, Glyma.07G229700, Glyma.14G124400, Glyma.19G079500, Glyma.13G020300, Glyma.13G019400, Glyma.12G008500, Glyma.15G014700, Glyma.06G128400, Glyma.16G206900, Glyma.04G035100, Glyma.19G196400, Glyma.09G156200, Glyma.20G015400, Glyma.13G013500, Glyma.13G020000, Glyma.16G213300, Glyma.09G162000, Glyma.11G060700, Glyma.16G147800, Glyma.10G130800, Glyma.01G019300, Glyma.11G139500,
Glyma.05G205400, Glyma.08G019000, Glyma.10G083100, Glyma.13G013700, Glyma.12G235900, Glyma.08G362900, Glyma.20G154500, Glyma.13G326200, Glyma.11G065500, Glyma.13G015600, Glyma.09G049000, Glyma.10G011000, Glyma.11G108200, Glyma.05G176900, Glyma.11G156200, Glyma.01G245700, Glyma.11G063800, Glyma.12G063100, Glyma.16G094800, Glyma.20G188000, Glyma.17G033000, Glyma.07G087200, Glyma.13G338300, Glyma.02G194400, Glyma.08G064400,
Glyma.06G218800, Glyma.13G020900, Glyma.13G012900, Glyma.07G248500, Glyma.06G000800, Glyma.01G140100, Glyma.13G209100, Glyma.07G103900, Glyma.14G028300, Glyma.20G081500, Glyma.17G039000, Glyma.08G012300, Glyma.03G145000, Glyma.05G239400, Glyma.14G105800, Glyma.04G020800, Glyma.13G023200, Glyma.15G001800, Glyma.19G175400, Glyma.06G141800, Glyma.09G224400, Glyma.08G046500, Glyma.05G195000, Glyma.09G130900, Glyma.13G323800,
Glyma.04G229900, Glyma.12G004100, Glyma.10G240200, Glyma.01G150500, Glyma.04G214700
